Glutathione biosynthesis in Tychaedon coryphoeus

Class: Sulfur metabolism. Proteins placed by automatic annotation (unreviewed entries).

Sub-pathway: glutathione from L-cysteine and L-glutamate
Step 1 of 2: glutamate--cysteine ligase (EC 6.3.2.2). Genes: Gclc (CERCOR_R07735, A0A851QVR1)
  L-cysteine + L-glutamate + ATP = gamma-L-glutamyl-L-cysteine + ADP + phosphate + H(+) [RHEA:13285]
Step 2 of 2: glutathione synthase (EC 6.3.2.3). Genes: Gss (CERCOR_R07880, A0A851QSD6)
  gamma-L-glutamyl-L-cysteine + glycine + ATP = glutathione + ADP + phosphate + H(+) [RHEA:13557]
  gamma-L-glutamyl-(2S)-2-aminobutanoate + glycine + ATP = ophthalmate + ADP + phosphate + H(+) [RHEA:72075]

Not placed at a step:
Other members. Genes: Gclm (CERCOR_R09173, A0A851R015)
